# Pyruvate metabolism - Kineobactrum salinum
KEGG pathway kim00620
Organism: Kineobactrum salinum (Prokaryotes > Bacteria > other Gammaproteobacteria > Kineobactrum)
Genes are placed on KEGG's reference pathway by orthology. The organism may not use every step.
Class: Metabolism > Carbohydrate metabolism

## Pyruvate oxidation, pyruvate => acetyl-CoA (module M00307, complete in this genome)
(1) Pyruvate + Thiamin diphosphate => 2-(alpha-Hydroxyethyl)thiamine diphosphate. Pyruvate + Thiamin diphosphate <=> 2-(alpha-Hydroxyethyl)thiamine diphosphate + CO2 (R00014, EC 1.2.4.1). Catalysed by pyruvate dehydrogenase E1 component: aceE (G3T16_13690).
(2) 2-(alpha-Hydroxyethyl)thiamine diphosphate + Enzyme N6-(lipoyl)lysine <=> [Dihydrolipoyllysine-residue acetyltransferase] S-acetyldihydrolipoyllysine + Thiamin diphosphate (R03270, EC 1.2.4.1). Catalysed by pyruvate dehydrogenase E1 component: aceE.
(3) [Dihydrolipoyllysine-residue acetyltransferase] S-acetyldihydrolipoyllysine <=> Acetyl-CoA + Enzyme N6-(dihydrolipoyl)lysine. Acetyl-CoA + Enzyme N6-(dihydrolipoyl)lysine <=> CoA + [Dihydrolipoyllysine-residue acetyltransferase] S-acetyldihydrolipoyllysine (R02569, EC 2.3.1.12). Catalysed by pyruvate dehydrogenase E2 component (dihydrolipoyllysine-residue acetyltransferase): G3T16_09610, aceF (G3T16_13695).
  Alternative to steps 1-3: Pyruvate => Acetyl-CoA. Pyruvate + CoA + NAD+ <=> Acetyl-CoA + CO2 + NADH + H+ (R00209, EC 1.2.1.104). Catalysed by pyruvate dehydrogenase E1 component: aceE; dihydrolipoyl dehydrogenase: G3T16_01000, lpdA (G3T16_02155); pyruvate dehydrogenase E2 component (dihydrolipoyllysine-residue acetyltransferase): G3T16_09610, aceF. Alternatively: 2 Reduced ferredoxin + Acetyl-CoA + CO2 + 2 H+ <=> 2 Oxidized ferredoxin + Pyruvate + CoA (R01196, EC 1.2.7.11). Catalysed by 2-oxoglutarate/2-oxoacid ferredoxin oxidoreductase subunit alpha: G3T16_02250; 2-oxoglutarate/2-oxoacid ferredoxin oxidoreductase subunit beta: G3T16_02245.
(4) Enzyme N6-(dihydrolipoyl)lysine <=> Enzyme N6-(lipoyl)lysine. Enzyme N6-(dihydrolipoyl)lysine + NAD+ <=> Enzyme N6-(lipoyl)lysine + NADH + H+ (R07618, EC 1.8.1.4). Catalysed by dihydrolipoyl dehydrogenase: G3T16_01000, lpdA.

## C4-dicarboxylic acid cycle, NADP - malic enzyme type (module M00172, partly present)
(1) Phosphoenolpyruvate => Oxaloacetate. Orthophosphate + Oxaloacetate <=> H2O + Phosphoenolpyruvate + CO2 (R00345, EC 4.1.1.31). Catalysed by phosphoenolpyruvate carboxylase: ppc (G3T16_01290).
(2) Oxaloacetate <=> (S)-Malate. Reaction R00343. No gene is listed for this step.
(3) (S)-Malate <=> Pyruvate + CO2. Reaction R00216. No gene is listed for this step.
(4) Pyruvate <=> Phosphoenolpyruvate. ATP + Pyruvate + Orthophosphate <=> AMP + Phosphoenolpyruvate + Diphosphate (R00206, EC 2.7.9.1). Catalysed by pyruvate, orthophosphate dikinase: G3T16_19545.

## Further reactions
  Acetyl phosphate <=> Acetate. ATP + Acetate <=> ADP + Acetyl phosphate (R00315, EC 2.7.2.1). Catalysed by acetate kinase: G3T16_10680.
  Pyruvate <=> Phosphoenolpyruvate. ATP + Pyruvate + H2O <=> AMP + Phosphoenolpyruvate + Orthophosphate (R00199, EC 2.7.9.2). Catalysed by pyruvate, water dikinase: ppsA (G3T16_01040).
  Phosphoenolpyruvate => Pyruvate. ATP + Pyruvate <=> ADP + Phosphoenolpyruvate (R00200, EC 2.7.1.40). Catalysed by pyruvate kinase: pyk (G3T16_08680).
  Acetyl phosphate => Acetate. Acetyl phosphate + H2O <=> Acetate + Orthophosphate (R00317, EC 3.6.1.7). Catalysed by acylphosphatase: G3T16_14800.
  Acetate <=> Acetyl adenylate. ATP + Acetate <=> Diphosphate + Acetyl adenylate (R00316, EC 6.2.1.1). Catalysed by acetyl-CoA synthetase: acs (G3T16_05180), G3T16_08975, G3T16_16850.
  Acetyl adenylate <=> Acetyl-CoA. Acetyl adenylate + CoA <=> AMP + Acetyl-CoA (R00236, EC 6.2.1.1). Catalysed by acetyl-CoA synthetase: acs, G3T16_08975, G3T16_16850.
  Acetyl-CoA => Acetoacetyl-CoA. 2 Acetyl-CoA <=> CoA + Acetoacetyl-CoA (R00238, EC 2.3.1.9). Catalysed by acetyl-CoA C-acetyltransferase: G3T16_06045, G3T16_18545, G3T16_19460.
  Acetyl-CoA => (S)-Malate. (S)-Malate + CoA <=> Acetyl-CoA + H2O + Glyoxylate (R00472, EC 2.3.3.9). Catalysed by malate synthase: G3T16_05655, G3T16_15770.
  Acetyl-CoA => Malonyl-CoA. ATP + Acetyl-CoA + HCO3- <=> ADP + Orthophosphate + Malonyl-CoA (R00742, EC 6.4.1.2). Catalysed by acetyl-CoA carboxylase, biotin carboxylase subunit: accC (G3T16_11780); acetyl-CoA carboxylase carboxyl transferase subunit beta: G3T16_19625; acetyl-CoA carboxylase biotin carboxyl carrier protein: G3T16_11785.
  Acetyl-CoA => alpha-Isopropylmalate. alpha-Isopropylmalate + CoA <=> Acetyl-CoA + 3-Methyl-2-oxobutanoic acid + H2O (R01213, EC 2.3.3.13). Catalysed by 2-isopropylmalate synthase: leuA (G3T16_09945).
  Pyruvate <=> (R)-Lactate. (R)-Lactate + Quinone <=> Pyruvate + Hydroquinone (R11591, EC 1.1.5.12). Catalysed by D-lactate dehydrogenase (quinone): dld (G3T16_11480).
  (R)-Lactate <=> Pyruvate. (R)-Lactate + NAD+ <=> Pyruvate + NADH + H+ (R00704, EC 1.1.1.28). Catalysed by D-lactate dehydrogenase (quinone): dld.
  Oxaloacetate <=> Phosphoenolpyruvate. ATP + Oxaloacetate <=> ADP + Phosphoenolpyruvate + CO2 (R00341, EC 4.1.1.49). Catalysed by phosphoenolpyruvate carboxykinase (ATP): G3T16_07235, pckA (G3T16_17300).
  Phosphoenolpyruvate => Pyruvate. Nucleoside triphosphate + Pyruvate <=> NDP + Phosphoenolpyruvate (R02320, EC 2.7.1.40). Catalysed by pyruvate kinase: pyk.
  Oxaloacetate => Pyruvate. Oxaloacetate + 2 Sodium cation <=> Pyruvate + CO2 + 2 Sodium cation (R12212, EC 7.2.4.2). Catalysed by oxaloacetate decarboxylase (Na+ extruding) subunit gamma: G3T16_01240; carboxybiotin decarboxylase: G3T16_01230.
  (S)-Malate <=> Fumarate. (S)-Malate <=> Fumarate + H2O (R01082, EC 4.2.1.2). Catalysed by fumarate hydratase, class I: G3T16_13890; fumarate hydratase, class II: G3T16_04495.
  (S)-Lactate => Pyruvate. (S)-Lactate + 2 Ferricytochrome c <=> Pyruvate + 2 Ferrocytochrome c + 2 H+ (R00196, EC 1.1.2.3). Catalysed by L-lactate dehydrogenase (cytochrome): G3T16_02500.
  Acetaldehyde <=> Acetyl-CoA. Acetaldehyde + CoA + NAD+ <=> Acetyl-CoA + NADH + H+ (R00228, EC 1.2.1.10). Catalysed by acetaldehyde dehydrogenase: G3T16_05380.
  Acetaldehyde <=> Acetate. Acetaldehyde + NAD+ + H2O <=> Acetate + NADH + H+ (R00710, EC 1.2.1.3). Catalysed by aldehyde dehydrogenase (NAD+): G3T16_05635, G3T16_06255, G3T16_02670.
  Ethanol <=> Acetaldehyde. Ethanol + NAD+ <=> Acetaldehyde + NADH + H+ (R00754, EC 1.1.1.1). Catalysed by S-(hydroxymethyl)glutathione dehydrogenase / alcohol dehydrogenase: G3T16_06260; alcohol dehydrogenase, propanol-preferring: G3T16_05250.
  (R)-S-Lactoylglutathione => (R)-Lactate. (R)-S-Lactoylglutathione + H2O <=> Glutathione + (R)-Lactate (R01736, EC 3.1.2.6). Catalysed by hydroxyacylglutathione hydrolase: G3T16_05255, G3T16_11985, G3T16_14670.
  (R)-S-Lactoylglutathione <=> Methylglyoxal. (R)-S-Lactoylglutathione <=> Glutathione + Methylglyoxal (R02530, EC 4.4.1.5). Catalysed by lactoylglutathione lyase: G3T16_10380.

## Compounds on the reference map, across all species
Pyruvate; Acetyl-CoA; Acetate; Oxaloacetate; Succinate; Formate; Thiamin diphosphate; Phosphoenolpyruvate; Malonyl-CoA; Acetaldehyde; Fumarate; (S)-Malate; (S)-Lactate; Acetyl phosphate; (R)-Lactate; Acetoacetyl-CoA; (S)-Lactaldehyde; Ethanol; Methylglyoxal; (R)-Lactaldehyde; (R)-2-Hydroxybutane-1,2,4-tricarboxylate; (R)-2-Ethylmalate; alpha-Isopropylmalate; Acetylenedicarboxylate; (R)-S-Lactoylglutathione; 2-Hydroxyethylenedicarboxylate; 2-(alpha-Hydroxyethyl)thiamine diphosphate; Acetyl adenylate; 2-Propylmalate; Enzyme N6-(lipoyl)lysine; Enzyme N6-(dihydrolipoyl)lysine; [Dihydrolipoyllysine-residue acetyltransferase] S-acetyldihydrolipoyllysine

## Modules complete in this genome
  Pyruvate oxidation, pyruvate => acetyl-CoA (M00307)

## Related pathways
  Glycolysis / Gluconeogenesis; Citrate cycle (TCA cycle); Fatty acid biosynthesis; Alanine, aspartate and glutamate metabolism; Glycine, serine and threonine metabolism; Valine, leucine and isoleucine biosynthesis; Lysine biosynthesis; Glyoxylate and dicarboxylate metabolism; Propanoate metabolism; Butanoate metabolism; Nicotinate and nicotinamide metabolism
